Organism: Oryza sativa Kitaake
Source: MapMan bin assignment (PLAZA 5.0)

Genes assigned to this bin (2):
- OsKitaake01g484300
- OsKitaake02g042300

MapMan bin: RNA biosynthesis > DNA-dependent RNA polymerase (Pol) complexes > Pol V catalytic components > subunit 1
Identifier: 15.1.5.1
Parent bin: RNA biosynthesis > DNA-dependent RNA polymerase (Pol) complexes > Pol V catalytic components
